Organism: Amborella trichopoda
Source: MapMan bin assignment (PLAZA 5.0)

Genes assigned to this bin (2):
- ATR0019G059
- ATR0019G047

MapMan bin: Cytoskeleton organisation > microtubular network > microtubule Tubulin heterodimer formation > Augmin gamma-Tubulin Ring Complex recruiting complex > component AUG8
Identifier: 20.1.2.2.8
Parent bin: Cytoskeleton organisation > microtubular network > microtubule Tubulin heterodimer formation > Augmin gamma-Tubulin Ring Complex recruiting complex
